Organism: Palleronia marisminoris. Proteins placed by automatic annotation (unreviewed entries).

Sub-pathway: CoA from (R)-pantothenate
Step 1 of 5: pantothenate kinase (EC 2.7.1.33). Genes: coaX (PAM7066_02938, A0A1Y5TDW7)
  (R)-pantothenate + ATP = (R)-4'-phosphopantothenate + ADP + H(+) [RHEA:16373]
Step 3 of 5: phosphopantothenoylcysteine decarboxylase (EC 4.1.1.36); phosphopantothenate--cysteine ligase (CTP) (EC 6.3.2.5). Genes: coaBC (PAM7066_00942, A0A1Y5RW20)
  N-[(R)-4-phosphopantothenoyl]-L-cysteine + H(+) = (R)-4'-phosphopantetheine + CO2 [RHEA:16793]
  (R)-4'-phosphopantothenate + L-cysteine + CTP = N-[(R)-4-phosphopantothenoyl]-L-cysteine + CMP + diphosphate + H(+) [RHEA:19397]
Step 4 of 5: pantetheine-phosphate adenylyltransferase (EC 2.7.7.3). Genes: coaD (PAM7066_00571, A0A1Y5RI75)
  (R)-4'-phosphopantetheine + ATP + H(+) = 3'-dephospho-CoA + diphosphate [RHEA:19801]
Step 5 of 5: dephospho-CoA kinase (EC 2.7.1.24). Genes: coaE (PAM7066_02339, A0A1Y5SY20)
  3'-dephospho-CoA + ATP = ADP + CoA + H(+) [RHEA:18245]

Pathway: coenzyme A biosynthesis (cofactor biosynthesis) in Palleronia marisminoris.
